Glycerophospholipid metabolism - Rhodococcus koreensis
KEGG pathway rko00564
Organism: Rhodococcus koreensis (Prokaryotes > Bacteria > Actinomycetota > Rhodococcus)
The steps and any description are KEGG's general ones. This genome's genes are matched to them by orthology.
Class: Metabolism > Lipid metabolism

[Phosphatidylethanolamine (PE) biosynthesis, PA => PS => PE (module M00093, complete in this genome)]
(1) Phosphatidate => CDP-diacylglycerol. CTP + Phosphatidate <=> Diphosphate + CDP-diacylglycerol (R01799, EC 2.7.7.41). Catalysed by phosphatidate cytidylyltransferase: JWS14_35625.
(2) CDP-diacylglycerol => Phosphatidylserine. CDP-diacylglycerol + L-Serine <=> CMP + Phosphatidylserine (R01800, EC 2.7.8.8). Catalysed by CDP-diacylglycerol---serine O-phosphatidyltransferase: pssA (JWS14_11290).
(3) Phosphatidylserine => Phosphatidylethanolamine. Phosphatidylserine <=> Phosphatidylethanolamine + CO2 (R02055, EC 4.1.1.65). Catalysed by phosphatidylserine decarboxylase: JWS14_11285.

[Further reactions]
  1,2-Diacyl-sn-glycerol => Phosphatidate. ATP + 1,2-Diacyl-sn-glycerol <=> ADP + Phosphatidate (R02240, EC 2.7.1.107). Catalysed by diacylglycerol kinase (ATP): JWS14_28005.
  Phosphatidylcholine => Choline phosphate + 1,2-Diacyl-sn-glycerol. Phosphatidylcholine + H2O <=> 1,2-Diacyl-sn-glycerol + Choline phosphate (R01312, EC 3.1.4.3). Catalysed by phospholipase C: JWS14_12980.
  sn-Glycero-3-phosphocholine => sn-Glycerol 3-phosphate + Choline. sn-Glycero-3-phosphocholine + H2O <=> Choline + sn-Glycerol 3-phosphate (R01030, EC 3.1.4.46). Catalysed by glycerophosphoryl diester phosphodiesterase: JWS14_22025.
  sn-Glycerol 3-phosphate <=> Glycerone phosphate. sn-Glycerol 3-phosphate + NAD+ <=> Glycerone phosphate + NADH + H+ (R00842, EC 1.1.1.94). Catalysed by glycerol-3-phosphate dehydrogenase (NAD(P)+): JWS14_12495, JWS14_35270.
  1-Acyl-sn-glycerol 3-phosphate => Phosphatidate. Phosphatidate + CoA <=> 1-Acyl-sn-glycerol 3-phosphate + Acyl-CoA (R02241, EC 2.3.1.51). Catalysed by 1-acyl-sn-glycerol-3-phosphate acyltransferase: JWS14_05790.
  sn-Glycerol 3-phosphate <=> Glycerone phosphate. sn-Glycerol 3-phosphate + NADP+ <=> Glycerone phosphate + NADPH + H+ (R00844, EC 1.1.1.94). Catalysed by glycerol-3-phosphate dehydrogenase (NAD(P)+): JWS14_12495, JWS14_35270.
  sn-Glycerol 3-phosphate <=> Glycerone phosphate. sn-Glycerol 3-phosphate + FAD <=> Glycerone phosphate + FADH2 (R00848, EC 1.1.5.3). Catalysed by glycerol-3-phosphate dehydrogenase: JWS14_24795, glpD (JWS14_34090), JWS14_36475.
  sn-Glycerol 3-phosphate => 1-Acyl-sn-glycerol 3-phosphate. sn-Glycerol 3-phosphate + Acyl-CoA <=> 1-Acyl-sn-glycerol 3-phosphate + CoA (R00851, EC 2.3.1.15). Catalysed by glycerol-3-phosphate O-acyltransferase: JWS14_30925.
  Phosphatidylethanolamine => Ethanolamine phosphate + 1,2-Diacyl-sn-glycerol. Phosphatidylethanolamine + H2O <=> 1,2-Diacyl-sn-glycerol + Ethanolamine phosphate (R02052, EC 3.1.4.3). Catalysed by phospholipase C: JWS14_12980.
  Ethanolamine <=> Acetaldehyde. Ethanolamine <=> Acetaldehyde + Ammonia (R00749, EC 4.3.1.7). Catalysed by ethanolamine ammonia-lyase large subunit: JWS14_33170; ethanolamine ammonia-lyase small subunit: eutC (JWS14_33175).
  sn-Glycero-3-phosphoethanolamine => Ethanolamine + sn-Glycerol 3-phosphate. sn-Glycero-3-phosphoethanolamine + H2O <=> Ethanolamine + sn-Glycerol 3-phosphate (R01470, EC 3.1.4.46). Catalysed by glycerophosphoryl diester phosphodiesterase: JWS14_22025.
  CDP-diacylglycerol => Phosphatidylglycerophosphate. CDP-diacylglycerol + sn-Glycerol 3-phosphate <=> CMP + Phosphatidylglycerophosphate (R01801, EC 2.7.8.5). Catalysed by CDP-diacylglycerol---glycerol-3-phosphate 3-phosphatidyltransferase: pgsA (JWS14_36435).
  Phosphatidylglycerol => 1,2-Diacyl-sn-glycerol + 1,2-Diacyl-sn-glycerol. Phosphatidylglycerol + H2O <=> 1,2-Diacyl-sn-glycerol + sn-Glycerol 3-phosphate (R02027, EC 3.1.4.3). Catalysed by phospholipase C: JWS14_12980.
  CDP-diacylglycerol + Phosphatidylglycerol => Cardiolipin. Phosphatidylglycerol + CDP-diacylglycerol <=> Cardiolipin + CMP (R02030, EC 2.7.8.41). Catalysed by cardiolipin synthase (CMP-forming): JWS14_04760.

[Compounds on the reference map, across all species]
Acyl-CoA; L-Serine; Acetaldehyde; sn-Glycerol 3-phosphate; Glycerone phosphate; Choline; Phosphatidylcholine; Ethanolamine; CDP-diacylglycerol; CDP-choline; Phosphatidylglycerol; Ethanolamine phosphate; Phosphatidylethanolamine; Phosphatidate; CDP-glycerol; CDP-ethanolamine; Choline phosphate; sn-Glycerol 1-phosphate; 1,2-Diacyl-sn-glycerol; sn-Glycero-3-phosphocholine; 1-Acyl-sn-glycerol 3-phosphate; 1-Phosphatidyl-D-myo-inositol; N-Methylethanolamine phosphate; sn-Glycero-3-phosphoethanolamine; Phosphatidyl-N-methylethanolamine; Acetylcholine; Phosphatidylserine; Acylglycerone phosphate; 1-Acylglycerophosphoinositol; L-Serine-phosphoethanolamine; Phosphatidylglycerophosphate; 2-Acyl-sn-glycerol 3-phosphate; 1-Acyl-sn-glycero-3-phosphocholine; 2-Acyl-sn-glycero-3-phosphocholine; Phosphatidyl-N-dimethylethanolamine; 1-Acyl-sn-glycero-3-phosphoethanolamine; 3-(O-Geranylgeranyl)-sn-glycerol 1-phosphate; 2,3-Bis-(O-geranylgeranyl)-sn-glycerol 1-phosphate; 2-Acyl-sn-glycero-3-phosphoethanolamine; 2-Acyl-sn-glycero-3-phosphoserine; Aminoacyl-phosphatidylglycerol; Cardiolipin; Triethanolamine; Diethanolamine; Phosphodimethylethanolamine; CDP-2,3-bis-(O-geranylgeranyl)-sn-glycerol; 1-Acyl-sn-glycero-3-phosphoserine; 1-Acyl-sn-glycero-3-phosphoglycerol; Monolysocardiolipin; Diacylglycerylhomoserine; Diacylglyceryl-N,N,N-trimethylhomoserine; 2,3-Bis-(O-geranylgeranyl)-sn-glycero-1-phospho-L-serine; 2,3-Bis-(O-phytanyl)-sn-glycerol 1-phosphate; Heptaprenylglyceryl phosphate; Heptaprenylglycerol; Diacetylheptaprenylglycerol

[Modules complete in this genome]
  Phosphatidylethanolamine (PE) biosynthesis, PA => PS => PE (M00093)

[Related pathways]
  Glycolysis / Gluconeogenesis; Glycine, serine and threonine metabolism; Glycerolipid metabolism; Inositol phosphate metabolism; Ether lipid metabolism; Pyruvate metabolism
